Organism: Homo sapiens
Modification: phosphorylation
Evidence: text mining, prediction, high-throughput screens or automatic expansion of pathway diagrams; not curated as such by hand; the effect may be indirect

Proteins and sites reported downstream:
- NTRK1: Tyr496 [NCI-PID; PMID 10235685, 10490030, 10985348, 11238898, 11425862, 1280261, 1849459, 1850549, 1850821, 7510697, 8155326, 8356095, 8382740, 9099755]; Tyr676 [NCI-PID; PMID 10235685, 10490030, 10985348, 11238898, 11425862, 1280261, 1849459, 1850549, 1850821, 7510697, 8155326, 8356095, 8382740, 9099755]; Tyr680 [NCI-PID; PMID 10235685, 10490030, 10985348, 11238898, 11425862, 1280261, 1849459, 1850549, 1850821, 7510697, 8155326, 8356095, 8382740, 9099755]; Tyr681 [NCI-PID; PMID 10235685, 10490030, 10985348, 11238898, 11425862, 1280261, 1849459, 1850549, 1850821, 7510697, 8155326, 8356095, 8382740, 9099755]; Tyr791 [NCI-PID; PMID 10235685, 10490030, 10985348, 11238898, 11425862, 1280261, 1849459, 1850549, 1850821, 7510697, 8155326, 8356095, 8382740, 9099755]

Upstream protein: MAGED1
Protein name: Melanoma-associated antigen D1